Oxidative Phosphorylation in Wolbachia pipientis wPpe
Subsystem of EMBL GEMs Wolbachia pipientis wPpe, a genome-scale metabolic model of Wolbachia pipientis wPpe. It holds 4 reactions and 8 genes.
The model file names no subsystems; reactions are grouped by the subsystem or pathway that their identifiers have in BiGG, VMH, KEGG or MetaCyc, so a group may be only a fragment of its pathway.

reaction | equation | compartment | EC | gene rule | PMID
NADPHQR2: NADPH Quinone Reductase (Ubiquinone-8) | H+ + NADPH + Ubiquinone-8 → NADP+ + Ubiquinol-8 | cytosol | - | WP_070064781.1 | -
TRDR: Thioredoxin reductase (NADPH) | H+ + NADPH + Oxidized thioredoxin → NADP+ + Reduced thioredoxin | cytosol | 1.8.1.9 | WP_070064830.1 or WP_070065247.1 or (WP_070065247.1 and WP_070065295.1) | -
CYO1b | 0.5 O2 + 2 Ferrocytochrome c C42H53FeN8O6S2 → H2O + 2 Ferricytochrome c | cytosol | - | WP_070065161.1 and WP_070065171.1 and WP_070065210.1 and WP_081326502.1 | -
CYO1_KT: CYO1 KT | 2 H+ [cytosol] + Ubiquinol-8 [cytosol] + 2 Ferricytochrome c [cytosol] → Ubiquinone-8 [cytosol] + 2 H+ [periplasm] + 2 Ferrocytochrome c C42H53FeN8O6S2 [cytosol] | several | - | - | -

Genes: WP_070065161.1, WP_070065171.1, WP_070065210.1, WP_081326502.1, WP_070064781.1, WP_070064830.1, WP_070065247.1, WP_070065295.1